IMP biosynthesis via salvage pathway in Gordonibacter massiliensis (ex Traore et al. 2017)

Class: Purine metabolism. Proteins placed by automatic annotation (unreviewed entries).

Sub-pathway: IMP from hypoxanthine
Step 1 of 1: hypoxanthine phosphoribosyltransferase (EC 2.4.2.8). Genes: hpt (H7313_03940, A0A842J8Y1)
  IMP + diphosphate = hypoxanthine + 5-phospho-alpha-D-ribose 1-diphosphate [RHEA:17973]
  GMP + diphosphate = guanine + 5-phospho-alpha-D-ribose 1-diphosphate [RHEA:25424]
